Organism: Macaca mulatta

Ligands in cell-cell communication lists:
CD48: listed by ConnectomeDB2025; inferred from the human pair; PMID 12356317, 18287277
CD58: listed by ConnectomeDB2025; inferred from the human pair; PMID 1377404, 29904386
CD59: listed by ConnectomeDB2025; inferred from the human pair; PMID 1377404, 1385156

Receptor: CD2